Organism: Manihot esculenta
Source: MapMan bin assignment (MapMan store resource 540)

Genes assigned to this bin (2):
- LOC110619510 (PP2A regulatory subunit TAP46)
- LOC110625062 (PP2A regulatory subunit TAP46)

MapMan bin: Multi-process regulation > TOR (Target Of Rapamycin) signalling > TOR kinase substrates > TOR-dependent regulatory protein (TAP46) of protein phosphatase complex
Identifier: 27.10.2.3
Parent bin: Multi-process regulation > TOR (Target Of Rapamycin) signalling > TOR kinase substrates
